MapMan bin: Cytoskeleton organisation > actin and tubulin folding > post-CCT Tubulin folding pathway > tubulin folding cofactor (ARL2)
Species: Lotus japonicus
Database: MapMan bin assignment (PLAZA 5.0)
Identifier: 20.3.3.2
Parent bin: Cytoskeleton organisation > actin and tubulin folding > post-CCT Tubulin folding pathway

Genes assigned to this bin (3):
- Lj1g0019429
- LjContig00448g0006848
- Lj3g0012089
